UDP-α-D-galacturonate biosynthesis II (from D-galacturonate)

Organism: Musa balbisiana
Source: MbalbisianaCyc enzyme list, placed on PMN pathways by enzyme name (computationally predicted pathway/genome database)

Reaction steps:
1. aldehydo-D-galacturonate <=> D-galactopyranuronate (RXN-14753; spontaneous)
2. D-galactopyranuronate + ATP => H+ + α-D-galacturonate 1-phosphate + ADP (EC 2.7.1.44; GALACTURONOKINASE-RXN)
   enzyme: D-galacturonokinase, encoded by ITC1587_BCHR9_G27608, ITC1587_BCHR9_G27609
3. H+ + α-D-galacturonate 1-phosphate + UTP => UDP-α-D-galacturonate + diphosphate (RXN-3)
   no enzyme is linked to this step in the database

Genes (2): ITC1587_BCHR9_G27608, ITC1587_BCHR9_G27609

Identifier: PWY-4
Synonyms: UDP-D-galacturonate biosynthesis (salvage pathway)
Pathway class: UDP-sugar Biosynthesis
Linked pathways: UDP-α-D-galacturonate -> homogalacturonan biosynthesis
Evidence in the reference record: experimental
References: PMID 14479162, 13752745, 14479161

Summary (from the reference record of this pathway):
General Information: Galacturonate (GalA) is a major sugar residue of plant pectic polysaccharides and a minor component of some plant arabinogalactan proteins (Darvill et al., 1980; Yates et al., 1996). GalA is also found in various cell-surface polysaccharides of different Gram negative bacteria (for review see [PMID 15563616]). The existence of GalA is not restricted to Gram-negative bacteria being present in the capsular polysaccharide of the Gram-positive human pathogen type-I Streptococcus pneumoniae, as well as in certain polysaccharides of the Cyanobacterium spp.. The synthesis of GalA-containing polymers requires UDP-α-D-galacturonate (UDP-GalA). The formation of UDP-D-GalA occurs via two routes: a) a salvage pathway leading to the formation of UDP-D-GalA from free galacturonate (this pathway), and b) a de novo synthesis route involving the epimerisation of UDP-D-glucuronate by a UDP-D-glucuronate 4-epimerase (UDP-α-D-galacturonate biosynthesis I (from UDP-D-glucuronate)). In plants, the primary role of the sugar salvage pathways is presumed to be in the recycling of sugars derived from the turnover of macromolecules such as polysaccharides, galactolipids and proteoglycans, which have sugar components. Key Notes on the Enzymes: The galacturonokinase and UDP-D-galacturonate pyrophosphorylase activities characterizing this pathway have been found in plants from extracts of Phaseolus aureus; unfortunately, further enzymatic characterization is not available at this time.
